Glycine biosynthesis in Desulforamulus ruminis DSM 2154

Class: Amino-acid biosynthesis. Proteins placed by automatic annotation (unreviewed entries).

Sub-pathway: glycine from L-serine
Step 1 of 1: glycine hydroxymethyltransferase (EC 2.1.2.1). Genes: glyA (Desru_3402, F6DKX4), glyA (Desru_3700, F6DP71)
  (6R)-5,10-methylene-5,6,7,8-tetrahydrofolate + glycine + H2O = (6S)-5,6,7,8-tetrahydrofolate + L-serine [RHEA:15481]
